Cofactor and Prosthetic Group Biosynthesis in Legionella wadsworthii DSM 21896 ATCC 33877
Subsystem of EMBL GEMs Legionella wadsworthii DSM 21896 ATCC 33877, a genome-scale metabolic model of Legionella wadsworthii DSM 21896 ATCC 33877. It holds 112 reactions and 93 genes.
The model file names no subsystems; reactions are grouped by the subsystem or pathway that their identifiers have in BiGG, VMH, KEGG or MetaCyc, so a group may be only a fragment of its pathway.

1. 4-amino-4-deoxychorismate synthase, EC 2.6.1.85
   Chorismate + L-Glutamine => 4-amino-4-deoxychorismate + L-Glutamate  (cytosol)
   Genes: WP_031565016.1 and WP_031565893.1

2. 4-aminobenzoate synthase, EC 4.1.3.38
   4-amino-4-deoxychorismate => 4-Aminobenzoate + H+ + Pyruvate  (cytosol)
   Genes: WP_031563627.1 or WP_031565524.1

3. Dihydropteroate synthase, EC 2.5.1.15
   4-Aminobenzoate + 6-hydroxymethyl-dihydropterin pyrophosphate => Dihydropteroate + Diphosphate  (cytosol)
   Genes: WP_031567157.1

4. Dihydrofolate synthase, EC 6.3.2.17
   ATP + Dihydropteroate + L-Glutamate => ADP + 7,8-Dihydrofolate + H+ + Phosphate  (cytosol)
   Genes: WP_084157866.1

5. Dihydrofolate reductase, EC 1.5.1.3
   7,8-Dihydrofolate + H+ + NADPH <=> NADP+ + 5,6,7,8-Tetrahydrofolate  (cytosol)
   Genes: WP_031563920.1 or WP_031566224.1

6. 1-deoxy-D-xylulose 5-phosphate synthase, EC 2.2.1.7
   Glyceraldehyde 3-phosphate + H+ + Pyruvate => CO2 + 1-deoxy-D-xylulose 5-phosphate  (cytosol)

7. Pyridoxine 5'-phosphate synthase
   1-deoxy-D-xylulose 5-phosphate + NAD+ + O-Phospho-4-hydroxy-L-threonine => CO2 + H+ + 2 H2O + NADH + Pyridoxine 5'-phosphate + Phosphate  (cytosol)
   Genes: WP_031563921.1 and WP_031565081.1

8. Pyridoxine 5'-phosphate oxidase, EC 1.4.3.5
   O2 + Pyridoxine 5'-phosphate => Hydrogen peroxide + Pyridoxal 5'-phosphate  (cytosol)
   Genes: WP_031563069.1 or WP_031563173.1 or WP_031567327.1

9. D-alanine transaminase
   D-Alanine + Pyridoxal 5'-phosphate => Pyridoxamine 5'-phosphate + Pyruvate  (cytosol)
   Genes: WP_031567940.1

10. Hypothetical enyme, EC 3.1.3.74
   H2O + Pyridoxamine 5'-phosphate => Phosphate + Pyridoxamine  (cytosol)

11. Pyridoxamine 5'-phosphate oxidase, EC 1.4.3.5
   H2O + O2 + Pyridoxamine 5'-phosphate => Hydrogen peroxide + Ammonium + Pyridoxal 5'-phosphate  (cytosol)
   Genes: WP_031563069.1 or WP_031563173.1 or WP_031567327.1

12. Alanine transaminase
   L-Alanine + Pyridoxal 5'-phosphate => Pyridoxamine 5'-phosphate + Pyruvate  (cytosol)
   Genes: WP_031567940.1

13. Pyridoxine 5-phosphate phosphatase, EC 3.1.3.74
   H2O + Pyridoxine 5'-phosphate => Phosphate + Pyridoxine  (cytosol)

14. Thiazole phosphate synthesis
   ATP + L-Cysteine + 1-deoxy-D-xylulose 5-phosphate + L-Tyrosine => 4-Methyl-5-(2-phosphoethyl)-thiazole + L-Alanine + AMP + CO2 + H+ + H2O + Diphosphate + 4-Hydroxy-benzyl alcohol  (cytosol)
   Genes: WP_031567733.1 or WP_031567935.1

15. Thiamine-phosphate diphosphorylase, EC 2.5.1.3
   2-Methyl-4-amino-5-hydroxymethylpyrimidine diphosphate + 4-Methyl-5-(2-phosphoethyl)-thiazole + H+ => Diphosphate + Thiamin monophosphate  (cytosol)
   Genes: WP_031567731.1

16. Thiamine-phosphate kinase, EC 2.7.4.16
   ATP + Thiamin monophosphate => ADP + Thiamine diphosphate  (cytosol)
   Genes: WP_031567935.1

17. Gamma-glutamylcysteine synthetase, EC 6.3.2.2
   ATP + L-Cysteine + L-Glutamate => ADP + Gamma-L-Glutamyl-L-cysteine + H+ + Phosphate  (cytosol)

18. Glutathione synthetase, EC 6.3.2.3
   ATP + Gamma-L-Glutamyl-L-cysteine + Glycine => ADP + Reduced glutathione + H+ + Phosphate  (cytosol)
   Genes: WP_031567515.1

19. Glutathione oxidoreductase, EC 1.8.1.7
   Oxidized glutathione + H+ + NADPH <=> 2 Reduced glutathione + NADP+  (cytosol)
   Genes: WP_031564272.1

20. Glutamyl-tRNA synthetase, EC 6.1.1.24
   ATP + L-Glutamate + TRNA (Glu) => AMP + L-Glutamyl-tRNA(Glu) + Diphosphate  (cytosol)
   Genes: WP_031565239.1

21. Glutamyl-tRNA reductase, EC 1.2.1.70
   L-Glutamyl-tRNA(Glu) + H+ + NADPH => L-Glutamate 1-semialdehyde + NADP+ + TRNA (Glu)  (cytosol)
   Genes: WP_031562604.1

22. Glutamate-1-semialdehyde aminotransferase, EC 5.4.3.8
   L-Glutamate 1-semialdehyde <=> 5-Amino-4-oxopentanoate  (cytosol)
   Genes: WP_031565845.1

23. Porphobilinogen synthase, EC 4.2.1.24
   2 5-Amino-4-oxopentanoate => H+ + 2 H2O + Porphobilinogen  (cytosol)
   Genes: WP_031567374.1

24. Hydroxymethylbilane synthase, EC 4.3.1.8
   H2O + 4 Porphobilinogen => Hydroxymethylbilane + 4 Ammonium  (cytosol)
   Genes: WP_031563247.1

25. Uroporphyrinogen-III synthase, EC 4.2.1.75
   Hydroxymethylbilane => H2O + Uroporphyrinogen III  (cytosol)
   Genes: WP_031563244.1

26. Uroporphyrinogen decarboxylase (uroporphyrinogen III), EC 4.1.1.37
   4 H+ + Uroporphyrinogen III => 4 CO2 + Coproporphyrinogen III  (cytosol)
   Genes: WP_031564493.1

27. Coproporphyrinogen oxidase (O2 required), EC 1.3.3.3
   Coproporphyrinogen III + 2 H+ + O2 => 2 CO2 + 2 H2O + Protoporphyrinogen IX  (cytosol)
   Genes: WP_031565349.1

28. Protoporphyrinogen oxidase (aerobic), EC 1.3.3.4
   1.5 O2 + Protoporphyrinogen IX => 3 H2O + Protoporphyrin  (cytosol)
   Genes: WP_031562608.1 or WP_031565848.1

29. Ferrochelatase, EC 4.99.1.1
   Fe2+ + Protoporphyrin => 2 H+ + Protoheme  (cytosol)
   Genes: WP_035898950.1

30. Heme O synthase, EC 2.5.1.-
   Farnesyl diphosphate + H2O + Protoheme => Heme O + Diphosphate  (cytosol)
   Genes: WP_031563458.1

31. Oxygen Independent coproporphyrinogen-III oxidase, EC 1.3.99.22
   2 S-Adenosyl-L-methionine + Coproporphyrinogen III => 2 CO2 + 2 5'-Deoxyadenosine + 2 L-Methionine + Protoporphyrinogen IX  (cytosol)
   Genes: WP_031562631.1

32. 5'-deoxyadenosine nuclosidase
   5'-Deoxyadenosine + H2O => 5'-deoxyribose + Adenine  (cytosol)

33. O-Phospho-4-hydroxy-L-threonine:2-oxoglutarate aminotransferase, EC 2.6.1.52
   L-Glutamate + 2-Oxo-3-hydroxy-4-phosphobutanoate <=> 2-Oxoglutarate + O-Phospho-4-hydroxy-L-threonine  (cytosol)
   Genes: WP_031565562.1

34. S-adenosylmethione:2-demthylmenaquinole methyltransferase (menaquinone 8), EC 2.1.1.163
   2-Demethylmenaquinol 8 + S-Adenosyl-L-methionine => S-Adenosyl-L-homocysteine + H+ + Menaquinol 8  (cytosol)
   Genes: WP_031566935.1

35. Aspartate 1-decarboxylase, EC 4.1.1.15
   L-Aspartate + H+ => Beta-Alanine + CO2  (cytosol)
   Genes: WP_031566893.1

36. Pantothenate synthase, EC 6.3.2.1
   Beta-Alanine + ATP + (R)-Pantoate => AMP + H+ + (R)-Pantothenate + Diphosphate  (cytosol)
   Genes: WP_031563109.1

37. Pantothenate kinase, EC 2.7.1.33
   ATP + (R)-Pantothenate => D-4'-Phosphopantothenate + ADP + H+  (cytosol)
   Genes: WP_031566781.1 or WP_031567886.1

38. Phosphopantothenate-cysteine ligase, EC 6.3.2.5
   D-4'-Phosphopantothenate + CTP + L-Cysteine => N-((R)-4-Phosphopantothenoyl)-L-cysteine + CMP + H+ + Diphosphate  (cytosol)
   Genes: WP_031562968.1

39. Phosphopantothenoylcysteine decarboxylase, EC 4.1.1.36
   N-((R)-4-Phosphopantothenoyl)-L-cysteine + H+ => CO2 + Pantetheine 4'-phosphate  (cytosol)
   Genes: WP_031562968.1

40. Pantetheine-phosphate adenylyltransferase, EC 2.7.7.3
   ATP + H+ + Pantetheine 4'-phosphate => Dephospho-CoA + Diphosphate  (cytosol)
   Genes: WP_031563053.1

41. Dephospho-CoA kinase, EC 2.7.1.24
   ATP + Dephospho-CoA => ADP + CoA + H+  (cytosol)
   Genes: WP_031562412.1 or WP_031565660.1

42. L-aspartate oxidase
   L-Aspartate + Ubiquinone-8 => H+ + Iminoaspartate + Ubiquinol-8  (cytosol)
   Genes: WP_031564949.1

43. Quinolinate synthase, EC 2.5.1.72
   Dihydroxyacetone phosphate + Iminoaspartate => 2 H2O + Phosphate + Quinolinate  (cytosol)
   Genes: WP_031564947.1

44. Nicotinate-nucleotide diphosphorylase (carboxylating), EC 2.4.2.19
   2 H+ + 5-Phospho-alpha-D-ribose 1-diphosphate + Quinolinate => CO2 + Nicotinate D-ribonucleotide + Diphosphate  (cytosol)
   Genes: WP_031564957.1

45. L-aspartate oxidase, EC 1.5.99
   L-Aspartate + Fumarate => H+ + Iminoaspartate + Succinate  (cytosol)
   Genes: WP_031564949.1

46. L-aspartate oxidase, EC 1.4.3.16
   L-Aspartate + O2 => H+ + Hydrogen peroxide + Iminoaspartate  (cytosol)
   Genes: WP_031564949.1

47. Biotin synthase (ala-L producing)
   L-Cysteine + Dethiobiotin => L-Alanine + Biotin + 2 H+  (cytosol)
   Genes: WP_031565668.1

48. Biotin synthase, EC 2.8.1.6
   Dethiobiotin + 2 Sulfur <=> Biotin + Hydrogen sulfide  (cytosol)

49. Biotin synthase, EC 2.8.1.6
   S-Adenosyl-L-methionine + Dethiobiotin + Sulfur => Biotin + 5'-Deoxyadenosine + H+ + L-Methionine  (cytosol)
   Genes: WP_031565668.1

50. 3,4-Dihydroxy-2-butanone-4-phosphate synthase, EC 4.1.99.12
   D-Ribulose 5-phosphate => 3,4-dihydroxy-2-butanone 4-phosphate + Formate + H+  (cytosol)
   Genes: WP_031563817.1 or WP_031567538.1

51. Riboflavin synthase, EC 2.5.1.78
   4-(1-D-Ribitylamino)-5-aminouracil + 3,4-dihydroxy-2-butanone 4-phosphate => 6,7-Dimethyl-8-(1-D-ribityl)lumazine + 2 H2O + Phosphate  (cytosol)
   Genes: WP_035899137.1 or WP_084157884.1

52. Riboflavin synthase, EC 2.5.1.9
   2 6,7-Dimethyl-8-(1-D-ribityl)lumazine => 4-(1-D-Ribitylamino)-5-aminouracil + Riboflavin  (cytosol)
   Genes: WP_035899137.1

53. Riboflavin kinase, EC 2.7.1.26
   ATP + Riboflavin => ADP + FMN + H+  (cytosol)
   Genes: WP_031565067.1

54. FMN adenylyltransferase, EC 2.7.7.2
   ATP + FMN + H+ => FAD + Diphosphate  (cytosol)
   Genes: WP_031565067.1

55. 2,3-dihydroxybenzoylserine hydrolase
   2,3-dihydroxybenzoylserine + H2O => 2,3-Dihydroxybenzoate + L-Serine  (cytosol)

56. 2,3-dihydroxybenzoate adenylate synthase, EC 2.7.7.58
   2,3-Dihydroxybenzoate + ATP + H+ => (2,3-Dihydroxybenzoyl)adenylate + Diphosphate  (cytosol)

57. Enterochelin synthase
   3 (2,3-Dihydroxybenzoyl)adenylate + 3 L-seryl-AMP => 6 AMP + Enterochelin + 6 H+  (cytosol)

58. (L-seryl)adenylate synthase
   ATP + H+ + L-Serine <=> Diphosphate + L-seryl-AMP  (cytosol)
   Genes: WP_084157824.1

59. Erythrose 4-phosphate dehydrogenase, EC 1.2.1.72
   D-Erythrose 4-phosphate + H2O + NAD+ <=> 4-Phospho-D-erythronate + 2 H+ + NADH  (cytosol)
   Genes: WP_031566518.1

60. Erythronate 4-phosphate (4per) dehydrogenase, EC 1.1.1.290
   4-Phospho-D-erythronate + NAD+ <=> H+ + NADH + 2-Oxo-3-hydroxy-4-phosphobutanoate  (cytosol)
   Genes: WP_031567876.1

61. FAD reductase, EC 1.5.1.45
   FAD + H+ + NADH => FADH2 + NAD+  (cytosol)
   Genes: WP_031566881.1

62. Fe(III) reduction
   FADH2 + 2 Fe3+ => FAD + 2 Fe2+ + 2 H+  (cytosol)
   Genes: WP_031566881.1

63. ISC [2Fe-2S] Synthesis II
   FADH2 + 2 Fe2+ + 2 IscS with bound sulfur + IscU with bound [2Fe-2S] cluster => FAD + 6 H+ + 2 IscS sulfur acceptor protein + IscU with two bound [2Fe-2S] clusters  (cytosol)

64. ISC Cysteine desulfuration
   L-Cysteine + IscS sulfur acceptor protein => L-Alanine + IscS with bound sulfur  (cytosol)
   Genes: WP_031566124.1

65. ISC [2Fe-2S] regeneration
   [2Fe-1S] desulfurated iron-sulfur cluster + IscS with bound sulfur + IscU scaffold protein => 4 H+ + IscS sulfur acceptor protein + IscU with bound [2Fe-2S] cluster  (cytosol)
   Genes: WP_031562986.1 and WP_031566124.1

66. ISC [2Fe-2S] Transfer
   4 H+ + IscU with bound [2Fe-2S] cluster => [2Fe-2S] iron-sulfur cluster + IscU scaffold protein  (cytosol)
   Genes: WP_031562986.1 and WP_031566120.1

67. Biotin synthase
   [2Fe-2S] iron-sulfur cluster + S-Adenosyl-L-methionine + Dethiobiotin => [2Fe-1S] desulfurated iron-sulfur cluster + Biotin + 5'-Deoxyadenosine + H+ + L-Methionine  (cytosol)
   Genes: WP_031565668.1

68. ISC [4Fe-4S] Reduction
   FADH2 + 2 H+ + IscU with two bound [2Fe-2S] clusters => FAD + IscU with bound [4Fe-4S] cluster  (cytosol)
   Genes: WP_031562986.1

69. ISC [4Fe-4S] Transfer
   4 H+ + IscU with bound [4Fe-4S] cluster => [4Fe-4S] iron-sulfur cluster + IscU scaffold protein  (cytosol)
   Genes: WP_031562986.1 and WP_031566120.1

70. Lipoate synthase
   [4Fe-4S] iron-sulfur cluster + 2 S-Adenosyl-L-methionine + H+ + NAD+ + Octanoate (protein bound) => [2Fe-2S] iron-sulfur cluster + 2 5'-Deoxyadenosine + 2 Fe2+ + Lipoate (protein bound) + 2 L-Methionine + NADH  (cytosol)
   Genes: WP_031564917.1

71. GDP diphosphokinase, EC 2.7.6.5
   ATP + GDP => AMP + H+ + Guanosine 3',5'-bis(diphosphate)  (cytosol)
   Genes: WP_031567754.1

72. Guanosine-3',5'-bis(diphosphate) 3'-diphosphatase, EC 3.1.7.2
   H2O + Guanosine 3',5'-bis(diphosphate) => GDP + Diphosphate  (cytosol)
   Genes: WP_031567754.1

73. Glutathione hydralase (periplasmic), EC 3.4.19, 3.4.19.13
   Reduced glutathione + H2O => Cys-Gly + L-Glutamate  (periplasm)
   Genes: WP_031563051.1

74. GTP cyclohydrolase I, EC 3.5.4.16
   GTP + H2O => 2-Amino-4-hydroxy-6-(erythro-1,2,3-trihydroxypropyl)dihydropteridine triphosphate + Formate + H+  (cytosol)
   Genes: WP_031567211.1

75. Dihydroneopterin triphosphate pyrophosphatase, EC 3.6.1.67
   2-Amino-4-hydroxy-6-(erythro-1,2,3-trihydroxypropyl)dihydropteridine triphosphate + H2O => Dihydroneopterin monophosphate + H+ + Diphosphate  (cytosol)
   Genes: WP_031564173.1 or WP_031564518.1 or WP_031567000.1 or WP_031567784.1 or WP_035899043.1

76. Dihydroneopterin monophosphate dephosphorylase, EC 3.6.1.-
   Dihydroneopterin monophosphate + H2O => Dihydroneopterin + Phosphate  (cytosol)
   Genes: WP_031564173.1 or WP_031567000.1 or WP_031567784.1

77. Dihydroneopterin aldolase reversible, EC 4.1.2.25
   Dihydroneopterin <=> 6-hydroxymethyl dihydropterin + Glycolaldehyde  (cytosol)
   Genes: WP_031564489.1

78. 6-hydroxymethyl-dihydropterin pyrophosphokinase, EC 2.7.6.3
   6-hydroxymethyl dihydropterin + ATP => 6-hydroxymethyl-dihydropterin pyrophosphate + AMP + H+  (cytosol)
   Genes: WP_031565853.1

79. GTP cyclohydrolase II (25drapp), EC 3.5.4.25
   GTP + 3 H2O => 2,5-Diamino-6-(ribosylamino)-4-(3H)-pyrimidinone 5'-phosphate + Formate + 2 H+ + Diphosphate  (cytosol)
   Genes: WP_031567538.1

80. Diaminohydroxyphosphoribosylaminopryrimidine deaminase (25drapp), EC 3.5.4.26
   2,5-Diamino-6-(ribosylamino)-4-(3H)-pyrimidinone 5'-phosphate + H+ + H2O => 5-Amino-6-(5'-phosphoribosylamino)uracil + Ammonium  (cytosol)
   Genes: WP_031567539.1

81. 5-amino-6-(5-phosphoribosylamino)uracil reductase, EC 1.1.1.193
   5-Amino-6-(5'-phosphoribosylamino)uracil + H+ + NADPH => 5-Amino-6-(5'-phosphoribitylamino)uracil + NADP+  (cytosol)
   Genes: WP_031567539.1

82. Pyrimidine phosphatase, EC 3.1.3.-
   5-Amino-6-(5'-phosphoribitylamino)uracil + H2O => 4-(1-D-Ribitylamino)-5-aminouracil + Phosphate  (cytosol)

83. GTP diphosphokinase, EC 2.7.6.5
   ATP + GTP => AMP + Guanosine 3'-diphosphate 5'-triphosphate + H+  (cytosol)
   Genes: WP_031565642.1

84. Guanosine 3'-diphosphate 5'-triphosphate 3'-diphosphatase, EC 3.1.7.2
   Guanosine 3'-diphosphate 5'-triphosphate + H2O => GTP + Diphosphate  (cytosol)
   Genes: WP_031567754.1

85. Hydroxymethylpyrimidine kinase (ATP), EC 2.7.1.49
   4-Amino-5-hydroxymethyl-2-methylpyrimidine + ATP => 4-Amino-2-methyl-5-phosphomethylpyrimidine + ADP + H+  (cytosol)
   Genes: WP_031564994.1 or WP_051635643.1

86. Phosphomethylpyrimidine kinase, EC 2.7.4.7
   4-Amino-2-methyl-5-phosphomethylpyrimidine + ATP => 2-Methyl-4-amino-5-hydroxymethylpyrimidine diphosphate + ADP  (cytosol)
   Genes: WP_031564994.1

87. Isochorismate synthase, EC 5.4.4.2
   Chorismate <=> Isochorismate  (cytosol)

88. Isopentenyl-diphosphate D-isomerase, EC 5.3.3.2
   Isopentenyl diphosphate <=> Dimethylallyl diphosphate  (cytosol)
   Genes: WP_031567079.1

89. Dimethylallyltranstransferase, EC 2.5.1.1
   Dimethylallyl diphosphate + Isopentenyl diphosphate => Geranyl diphosphate + Diphosphate  (cytosol)
   Genes: WP_035898966.1

90. Geranyltranstransferase, EC 2.5.1.10
   Geranyl diphosphate + Isopentenyl diphosphate => Farnesyl diphosphate + Diphosphate  (cytosol)
   Genes: WP_035898966.1

91. Octaprenyl pyrophosphate synthase, EC 2.5.1.90
   Farnesyl diphosphate + 5 Isopentenyl diphosphate => All-trans-Octaprenyl diphosphate + 5 Diphosphate  (cytosol)
   Genes: WP_031563730.1

92. 1,4-dihydroxy-2-naphthoate octaprenyltransferase
   1,4-Dihydroxy-2-naphthoate + All-trans-Octaprenyl diphosphate => 2-Demethylmenaquinone 8 + CO2 + H+ + Diphosphate  (cytosol)

93. S-adenosylmethione:2-demethylmenaquinone methyltransferase
   2-Demethylmenaquinone 8 + S-Adenosyl-L-methionine => S-Adenosyl-L-homocysteine + H+ + Menaquinone 8  (cytosol)
   Genes: WP_031566935.1

94. L-aspartate oxidase
   L-Aspartate + Menaquinone 8 => H+ + Iminoaspartate + Menaquinol 8  (cytosol)
   Genes: WP_031564949.1

95. Hydroxybenzoate octaprenyltransferase, EC 2.5.1.39
   4-Hydroxybenzoate + All-trans-Octaprenyl diphosphate => 3-Octaprenyl-4-hydroxybenzoate + Diphosphate  (cytosol)
   Genes: WP_031565581.1

96. Octaprenyl-hydroxybenzoate decarboxylase, EC 4.1.1.98
   3-Octaprenyl-4-hydroxybenzoate + H+ => 2-Octaprenylphenol + CO2  (cytosol)
   Genes: WP_031564031.1 or WP_031566878.1 or (WP_031564031.1 and WP_031566878.1)

97. 2-Octaprenylphenol hydroxylase
   2-Octaprenylphenol + 0.5 O2 => 2-Octaprenyl-6-hydroxyphenol  (cytosol)
   Genes: WP_031566932.1

98. Undecaprenyl diphosphate synthase, EC 2.5.1, 2.5.1.31, 2.5.1.
   Farnesyl diphosphate + 8 Isopentenyl diphosphate => 8 Diphosphate + Undecaprenyl diphosphate  (cytosol)
   Genes: WP_031563688.1

99. Lipoyl(octanoyl) transferase
   H+ + Octanoyl-ACP (n-C8:0ACP) => Acyl carrier protein + Octanoate (protein bound)  (cytosol)
   Genes: WP_031565620.1

100. 3-methyl-2-oxobutanoate hydroxymethyltransferase, EC 2.1.2.11
   3-Methyl-2-oxobutanoate + H2O + 5,10-Methylenetetrahydrofolate => 2-Dehydropantoate + 5,6,7,8-Tetrahydrofolate  (cytosol)
   Genes: WP_031563107.1

101. 2-dehydropantoate 2-reductase, EC 1.1.1.169
   2-Dehydropantoate + H+ + NADPH => NADP+ + (R)-Pantoate  (cytosol)
   Genes: WP_031563869.1

102. NAD diphosphatase, EC 3.6.1.9
   H2O + NAD+ => AMP + 2 H+ + NMN  (cytosol)
   Genes: WP_031565108.1

103. Nicotinamide-nucleotide adenylyltransferase, EC 2.7.7.18
   ATP + H+ + NMN => NAD+ + Diphosphate  (cytosol)
   Genes: WP_031566197.1

104. NAD kinase, EC 2.7.1.23
   ATP + NAD+ => ADP + H+ + NADP+  (cytosol)
   Genes: WP_035899138.1

105. NAD synthase (nh3), EC 6.3.1.5
   ATP + Deamino-NAD+ + Ammonium => AMP + H+ + NAD+ + Diphosphate  (cytosol)
   Genes: WP_031567924.1

106. Nicotinic acid mononucleotide pyrophosphorylase, EC 6.3.4.21
   ATP + H2O + Nicotinate + 5-Phospho-alpha-D-ribose 1-diphosphate => ADP + Nicotinate D-ribonucleotide + Phosphate + Diphosphate  (cytosol)
   Genes: WP_031568022.1

107. Pyridoxal kinase, EC 2.7.1.35
   ATP + Pyridoxal => ADP + H+ + Pyridoxal 5'-phosphate  (cytosol)

108. Ribosylnicotinamide kinase, EC 2.7.1.22
   ATP + N Ribosylnicotinamide C11H15N2O5 => ADP + H+ + NMN  (cytosol)
   Genes: WP_031567554.1

109. O-succinylbenzoate-CoA synthase, EC 4.2.1.113
   2-Succinyl-6-hydroxy-2,4-cyclohexadiene-1-carboxylate => H2O + O-Succinylbenzoate  (cytosol)
   Genes: WP_031565426.1

110. O-succinylbenzoate-CoA ligase, EC 6.2.1.26
   ATP + CoA + O-Succinylbenzoate => AMP + Diphosphate + O-Succinylbenzoyl-CoA  (cytosol)
   Genes: WP_031564309.1

111. 1,4-dihydroxy-2-napthoyl-CoA synthase
   H+ + O-Succinylbenzoyl-CoA => 1,4-dihydroxy-2-napthoyl-CoA + H2O  (cytosol)

112. 1,4-dihydroxy-2-napthoyl-CoA thioesterase
   1,4-dihydroxy-2-napthoyl-CoA + H2O => CoA + 1,4-Dihydroxy-2-naphthoate + H+  (cytosol)
   Genes: WP_031565915.1

Genes: WP_031563627.1, WP_031565524.1, WP_031565016.1, WP_031565893.1, WP_031567940.1, WP_031566935.1, WP_031567539.1, WP_031566893.1, WP_031564949.1, WP_031565668.1, WP_031565349.1, WP_031562631.1, WP_031563817.1, WP_031567538.1, WP_031563920.1, WP_031566224.1, WP_084157866.1, WP_031565915.1, WP_031564489.1, WP_031567157.1, WP_035898966.1, WP_031564173.1, WP_031567000.1, WP_031567784.1, WP_031564518.1, WP_035899043.1, WP_031562412.1, WP_031565660.1, WP_031563869.1, WP_031566518.1, WP_031566881.1, WP_035898950.1, WP_031565067.1, WP_031565845.1, WP_031567754.1, WP_031562604.1, WP_031565239.1, WP_031564272.1, WP_031563051.1, WP_031567515.1, WP_031567211.1, WP_031565642.1, WP_031565581.1, WP_031563458.1, WP_031563247.1, WP_031564994.1, WP_051635643.1, WP_031565853.1, WP_031562986.1, WP_031566124.1, WP_031566120.1, WP_031567079.1, WP_031565620.1, WP_031564917.1, WP_031563107.1, WP_031565108.1, WP_035899138.1, WP_031567924.1, WP_031568022.1, WP_031566197.1, WP_031564957.1, WP_031563730.1, WP_031565562.1, WP_031564031.1, WP_031566878.1, WP_031566932.1, WP_031563109.1, WP_031563069.1, WP_031563173.1, WP_031567327.1, WP_031563921.1, WP_031565081.1, WP_031567876.1, WP_031566781.1, WP_031567886.1, WP_031567374.1, WP_031562968.1, WP_031562608.1, WP_031565848.1, WP_031563053.1, WP_031564947.1, WP_035899137.1, WP_084157884.1, WP_031567554.1, WP_084157824.1, WP_031564309.1, WP_031565426.1, WP_031567733.1, WP_031567935.1, WP_031567731.1, WP_031563688.1, WP_031563244.1, WP_031564493.1